Vesicle trafficking > multi-pathway trafficking regulation > vesicle tethering > RAB-GTPase membrane association > RAB-GTPase GDP-dissociation inhibitor (RAB-GDI)
Oryza sativa Japonica Group, MapMan bin assignment (MapMan store resource 541)

Identifier: 22.5.2.4.2
Parent bin: Vesicle trafficking > multi-pathway trafficking regulation > vesicle tethering > RAB-GTPase membrane association

Genes assigned to this bin (4):
LOC4332418, LOC4338357, LOC4338812, LOC4342895
